Organism: Dicrurus megarhynchus. Proteins placed by automatic annotation (unreviewed entries).

Sub-pathway: L-serine from 3-phospho-D-glycerate
Step 1 of 3: phosphoglycerate dehydrogenase (EC 1.1.1.95). Genes: Phgdh (DICMEG_R13577, A0A7K9ZG20)
  (2R)-3-phosphoglycerate + NAD(+) = 3-phosphooxypyruvate + NADH + H(+) [RHEA:12641]
Step 2 of 3: phosphoserine transaminase (EC 2.6.1.52). Genes: Psat1 (DICMEG_R04343, A0A7K9ZUP8)
  O-phospho-L-serine + 2-oxoglutarate = 3-phosphooxypyruvate + L-glutamate [RHEA:14329]

Pathway: L-serine biosynthesis (amino-acid biosynthesis) in Dicrurus megarhynchus.
